Chorismate biosynthesis in Telmatocola sphagniphila

Class: Metabolic intermediate biosynthesis. Proteins placed by automatic annotation (unreviewed entries).

Sub-pathway: chorismate from D-erythrose 4-phosphate and phosphoenolpyruvate
Step 1 of 7: 3-deoxy-7-phosphoheptulonate synthase (EC 2.5.1.54). Genes: KIH39_02330 (A0A8E6B924)
  D-erythrose 4-phosphate + phosphoenolpyruvate + H2O = 7-phospho-2-dehydro-3-deoxy-D-arabino-heptonate + phosphate [RHEA:14717]
Step 2 of 7: 3-dehydroquinate synthase (EC 4.2.3.4). Genes: aroB (KIH39_01255, A0A8E6B790)
  7-phospho-2-dehydro-3-deoxy-D-arabino-heptonate = 3-dehydroquinate + phosphate [RHEA:21968]
Step 3 of 7: 3-dehydroquinate dehydratase (EC 4.2.1.10); shikimate dehydrogenase (NADP(+)) (EC 1.1.1.25). Genes: aroE (KIH39_11040, A0A8E6BAK6)
  3-dehydroquinate = 3-dehydroshikimate + H2O [RHEA:21096]
  shikimate + NADP(+) = 3-dehydroshikimate + NADPH + H(+) [RHEA:17737]
Step 5 of 7: shikimate kinase (EC 2.7.1.71). Genes: aroK (KIH39_17705, A0A8E6B5C9)
  shikimate + ATP = 3-phosphoshikimate + ADP + H(+) [RHEA:13121]
Step 6 of 7: 3-phosphoshikimate 1-carboxyvinyltransferase (EC 2.5.1.19). Genes: aroA (KIH39_17660, A0A8E6B2K5)
  3-phosphoshikimate + phosphoenolpyruvate = 5-O-(1-carboxyvinyl)-3-phosphoshikimate + phosphate [RHEA:21256]
Step 7 of 7: chorismate synthase (EC 4.2.3.5). Genes: aroC (KIH39_05640, A0A8E6BAH6)
  5-O-(1-carboxyvinyl)-3-phosphoshikimate = chorismate + phosphate [RHEA:21020]
